Beta-alanine biosynthesis in Oceanodroma tethys

Class: Amino-acid biosynthesis. Proteins placed by automatic annotation (unreviewed entries).

Member: dihydropyrimidine dehydrogenase (NADP(+)) (EC 1.3.1.2). Genes: Dpyd (HYDTET_R07679, A0A7K9ML18)
  5,6-dihydrouracil + NADP(+) = uracil + NADPH + H(+) [RHEA:18093]
  5,6-dihydrothymine + NADP(+) = thymine + NADPH + H(+) [RHEA:58284]
